Organism: Marchantia polymorpha
Source: MapMan bin assignment (PLAZA 5.0)

Genes assigned to this bin (1):
- Mapoly0050s0027

MapMan bin: Protein modification > glycosylation > O-linked glycosylation > hydroxyproline O-linked glycosylation > arabinosyltransferase (RRA)
Identifier: 18.1.2.1.4
Parent bin: Protein modification > glycosylation > O-linked glycosylation > hydroxyproline O-linked glycosylation
